Organism: Beta vulgaris
Source: MapMan bin assignment (PLAZA 5.0)

Genes assigned to this bin (2):
- EL10Ac1g01273
- EL10Ac7g16635

MapMan bin: Protein biosynthesis > aminoacyl-tRNA synthetase activities > histidine-tRNA ligase
Identifier: 17.2.10
Parent bin: Protein biosynthesis > aminoacyl-tRNA synthetase activities
